One subsystem of Gut microbiome atlas model msp_1041, a genome-scale metabolic model of unclassified Blautia (metagenomic species pangenome msp_1041): 13 reactions.
The model file names no subsystems; reactions are grouped by the subsystem or pathway that their identifiers have in BiGG, VMH, KEGG or MetaCyc, so a group may be only a fragment of its pathway.

1. L-2-Aminoadipate:2-oxoglutarate aminotransferase, EC 2.6.1.39
   2-Oxoglutarate + L-2-Aminoadipate <-> L-Glutamate + 2-Oxoadipate  (cytosol)

2. Acetyl-L,L-diaminopimelate aminotransferase, EC 2.6.1.-
   2-Oxoglutarate + N-acetyl-LL-2,6-diaminopimelate <-> L-Glutamate + L-2-Acetamido-6-oxopimelate  (cytosol)

3. N-Succinyl-L-2,6-diaminoheptanedioate:2-ocoglytarate, EC 2.6.1.17
   2-Oxoglutarate + N-Succinyl-L-2,6-diaminopimelate <-> L-Glutamate + N-Succinyl-L-2-amino-6-oxopimelate  (cytosol)

4. Acetyl-CoA:L-2,3,4,5-tetrahydrodipicolinate N2-acetyltransferase, EC 2.3.1.89
   H2O + Acetyl-CoA + tetrahydrodipicolinate <-> CoA + L-2-Acetamido-6-oxopimelate  (cytosol)

5. N6-Acetyl-LL-2,6-diaminoheptanedioate amidohydrolase, EC 3.5.1.47
   H2O + N-acetyl-LL-2,6-diaminopimelate -> Acetate + LL-2,6-Diaminopimelate  (cytosol)

6. N-Succinyl-LL-2,6-diaminoheptanedioate amidohydrolase, EC 3.5.1.18
   H2O + N-Succinyl-L-2,6-diaminopimelate <-> Succinate + LL-2,6-Diaminopimelate  (cytosol)

7. LL-2,6-Diaminoheptanedioate 2-epimerase, EC 5.1.1.7
   LL-2,6-Diaminopimelate <-> meso-2,6-Diaminopimelate  (cytosol)

8. meso-2,6-Diaminoheptanedioate carboxy-lyase, EC 4.1.1.20
   H+ + meso-2,6-Diaminopimelate -> CO2 + L-Lysine  (cytosol)

9. meso-2,6-diaminoheptanedioate:NADP+ oxidoreductase (deaminating), EC 1.4.1.16
   H2O + NADP + meso-2,6-Diaminopimelate <-> NADPH + NH3 + H+ + L-2-Amino-6-oxopimelate  (cytosol)

10. UDP-N-acetylmuramoyl-L-alanyl-D-glutamate:meso-2,6-, EC 6.3.2.13
   ATP + meso-2,6-Diaminopimelate + UDP-N-acetylmuramoyl-L-alanyl-D-glutamate -> ADP + Phosphate + H+ + UDP-N-acetylmuramoyl-L-alanyl-D-gamma-glutamyl-meso-2-6-diaminopimelate  (cytosol)

11. UDP-N-acetylmuramoyl-L-alanyl-D-glutamyl-meso-2,6-, EC 6.3.2.10, 6.3.2.15
   ATP + Ala-Ala + UDP-N-acetylmuramoyl-L-alanyl-D-gamma-glutamyl-meso-2-6-diaminopimelate -> ADP + Phosphate + H+ + UDP-N-acetylmuramoyl-L-alanyl-D-glutamyl-6-carboxy-L-lysyl-D-alanyl- D-alanine  (cytosol)

12. 2,3,4,5-Tetrahydrodipicolinate:NAD+ oxidoreductase, EC 1.3.1.26
   NAD + tetrahydrodipicolinate <-> NADH + H+ + Dihydrodipicolinate  (cytosol)

13. 2,3,4,5-Tetrahydrodipicolinate:NADP+ oxidoreductase, EC 1.3.1.26
   NADP + tetrahydrodipicolinate <-> NADPH + H+ + Dihydrodipicolinate  (cytosol)

Subsystem: Lysine biosynthesis